orange1.1g022148m.g targets
Citrus sinensis, PlantRegMap

Method: promoter scan with the factor's binding motif, no further support

Genes with the motif in their promoter (628):
orange1.1g010823m.g orange1.1g026573m.g orange1.1g040739m.g orange1.1g019849m.g orange1.1g009022m.g orange1.1g033871m.g orange1.1g032350m.g orange1.1g038005m.g orange1.1g028872m.g orange1.1g034486m.g orange1.1g013165m.g orange1.1g017195m.g orange1.1g014854m.g orange1.1g015421m.g orange1.1g034081m.g orange1.1g013114m.g orange1.1g019829m.g orange1.1g040839m.g orange1.1g043733m.g orange1.1g029885m.g orange1.1g001449m.g orange1.1g011522m.g orange1.1g042973m.g orange1.1g010092m.g orange1.1g020854m.g
orange1.1g010783m.g orange1.1g031826m.g orange1.1g038601m.g orange1.1g003172m.g orange1.1g003095m.g orange1.1g006282m.g orange1.1g044766m.g orange1.1g012170m.g orange1.1g040253m.g orange1.1g022880m.g orange1.1g042755m.g orange1.1g041368m.g orange1.1g019823m.g orange1.1g007197m.g orange1.1g009018m.g orange1.1g015428m.g orange1.1g013250m.g orange1.1g015164m.g orange1.1g009750m.g orange1.1g014846m.g orange1.1g023527m.g orange1.1g044131m.g orange1.1g004107m.g orange1.1g041404m.g orange1.1g023783m.g
orange1.1g015465m.g orange1.1g033507m.g orange1.1g006722m.g orange1.1g047092m.g orange1.1g038613m.g orange1.1g021391m.g orange1.1g012811m.g orange1.1g016399m.g orange1.1g021241m.g orange1.1g006641m.g orange1.1g033454m.g orange1.1g038090m.g orange1.1g018868m.g orange1.1g034881m.g orange1.1g035602m.g orange1.1g013935m.g orange1.1g028601m.g orange1.1g006955m.g orange1.1g041376m.g orange1.1g031575m.g orange1.1g026862m.g orange1.1g045235m.g orange1.1g012625m.g orange1.1g006024m.g orange1.1g028854m.g
orange1.1g045014m.g orange1.1g023302m.g orange1.1g037456m.g orange1.1g048530m.g orange1.1g040282m.g orange1.1g046016m.g orange1.1g027935m.g orange1.1g005862m.g orange1.1g033334m.g orange1.1g045475m.g orange1.1g048166m.g orange1.1g005837m.g orange1.1g039128m.g orange1.1g020044m.g orange1.1g032279m.g orange1.1g022238m.g orange1.1g009040m.g orange1.1g041279m.g orange1.1g022942m.g orange1.1g003241m.g orange1.1g000086m.g orange1.1g027307m.g orange1.1g043702m.g orange1.1g043586m.g orange1.1g008621m.g
orange1.1g019035m.g orange1.1g004109m.g orange1.1g037441m.g orange1.1g018301m.g orange1.1g012654m.g orange1.1g047299m.g orange1.1g043165m.g orange1.1g010264m.g orange1.1g002043m.g orange1.1g015797m.g orange1.1g011678m.g orange1.1g038353m.g orange1.1g004120m.g orange1.1g021456m.g orange1.1g009233m.g orange1.1g023355m.g orange1.1g025092m.g orange1.1g007982m.g orange1.1g033270m.g orange1.1g026871m.g orange1.1g015258m.g orange1.1g010923m.g orange1.1g028369m.g orange1.1g011835m.g orange1.1g003473m.g
orange1.1g018478m.g orange1.1g020041m.g orange1.1g041075m.g orange1.1g042673m.g orange1.1g018493m.g orange1.1g008096m.g orange1.1g001156m.g orange1.1g015435m.g orange1.1g041100m.g orange1.1g005863m.g orange1.1g020639m.g orange1.1g014817m.g orange1.1g046141m.g orange1.1g038447m.g orange1.1g008637m.g orange1.1g038884m.g orange1.1g036628m.g orange1.1g033010m.g orange1.1g021498m.g orange1.1g015519m.g orange1.1g017895m.g orange1.1g015720m.g orange1.1g004954m.g orange1.1g039990m.g orange1.1g011711m.g
orange1.1g017629m.g orange1.1g044679m.g orange1.1g001177m.g orange1.1g027531m.g orange1.1g039524m.g orange1.1g045909m.g orange1.1g006506m.g orange1.1g021272m.g orange1.1g001649m.g orange1.1g011173m.g orange1.1g041364m.g orange1.1g037265m.g orange1.1g010864m.g orange1.1g020225m.g orange1.1g019629m.g orange1.1g028060m.g orange1.1g002489m.g orange1.1g045115m.g orange1.1g011423m.g orange1.1g002998m.g orange1.1g038801m.g orange1.1g031432m.g orange1.1g037901m.g orange1.1g000731m.g orange1.1g011777m.g
orange1.1g046309m.g orange1.1g026404m.g orange1.1g044450m.g orange1.1g034913m.g orange1.1g021866m.g orange1.1g035770m.g orange1.1g016775m.g orange1.1g002824m.g orange1.1g013239m.g orange1.1g026615m.g orange1.1g036821m.g orange1.1g027237m.g orange1.1g002522m.g orange1.1g040936m.g orange1.1g035451m.g orange1.1g010845m.g orange1.1g026986m.g orange1.1g036593m.g orange1.1g038609m.g orange1.1g038877m.g orange1.1g015735m.g orange1.1g002026m.g orange1.1g026325m.g orange1.1g000624m.g orange1.1g000495m.g
orange1.1g048728m.g orange1.1g046302m.g orange1.1g042712m.g orange1.1g010727m.g orange1.1g048502m.g orange1.1g039017m.g orange1.1g036308m.g orange1.1g025742m.g orange1.1g045685m.g orange1.1g044331m.g orange1.1g015427m.g orange1.1g001219m.g orange1.1g005363m.g orange1.1g039930m.g orange1.1g016422m.g orange1.1g045732m.g orange1.1g031981m.g orange1.1g039400m.g orange1.1g033760m.g orange1.1g013075m.g orange1.1g030902m.g orange1.1g002238m.g orange1.1g019479m.g orange1.1g010047m.g orange1.1g038464m.g
orange1.1g020107m.g orange1.1g000258m.g orange1.1g046430m.g orange1.1g024818m.g orange1.1g013169m.g orange1.1g036173m.g orange1.1g005934m.g orange1.1g030446m.g orange1.1g045490m.g orange1.1g011801m.g orange1.1g027662m.g orange1.1g009271m.g orange1.1g025770m.g orange1.1g033905m.g orange1.1g033954m.g orange1.1g043934m.g orange1.1g011220m.g orange1.1g009225m.g orange1.1g035106m.g orange1.1g018201m.g orange1.1g011565m.g orange1.1g040032m.g orange1.1g006771m.g orange1.1g011942m.g orange1.1g001054m.g
orange1.1g018545m.g orange1.1g042324m.g orange1.1g031107m.g orange1.1g004160m.g orange1.1g045232m.g orange1.1g021263m.g orange1.1g007558m.g orange1.1g009373m.g orange1.1g002877m.g orange1.1g037825m.g orange1.1g013181m.g orange1.1g030868m.g orange1.1g043323m.g orange1.1g048048m.g orange1.1g039555m.g orange1.1g026696m.g orange1.1g011707m.g orange1.1g039859m.g orange1.1g017346m.g orange1.1g004663m.g orange1.1g035449m.g orange1.1g001387m.g orange1.1g043153m.g orange1.1g036256m.g orange1.1g045545m.g
orange1.1g012205m.g orange1.1g019760m.g orange1.1g013278m.g orange1.1g046022m.g orange1.1g044922m.g orange1.1g023175m.g orange1.1g037487m.g orange1.1g043445m.g orange1.1g037017m.g orange1.1g000866m.g orange1.1g037816m.g orange1.1g004024m.g orange1.1g028863m.g orange1.1g040704m.g orange1.1g035305m.g orange1.1g029277m.g orange1.1g019747m.g orange1.1g034462m.g orange1.1g042616m.g orange1.1g031636m.g orange1.1g040120m.g orange1.1g027072m.g orange1.1g014829m.g orange1.1g005433m.g orange1.1g024863m.g
orange1.1g001966m.g orange1.1g036337m.g orange1.1g007108m.g orange1.1g011721m.g orange1.1g017024m.g orange1.1g010647m.g orange1.1g031370m.g orange1.1g005735m.g orange1.1g004687m.g orange1.1g030701m.g orange1.1g029524m.g orange1.1g010380m.g orange1.1g001404m.g orange1.1g037290m.g orange1.1g009165m.g orange1.1g000717m.g orange1.1g012735m.g orange1.1g013166m.g orange1.1g034008m.g orange1.1g009527m.g orange1.1g005344m.g orange1.1g035516m.g orange1.1g013108m.g orange1.1g000379m.g orange1.1g014622m.g
orange1.1g014421m.g orange1.1g029171m.g orange1.1g011345m.g orange1.1g044799m.g orange1.1g046676m.g orange1.1g043454m.g orange1.1g023402m.g orange1.1g005803m.g orange1.1g027078m.g orange1.1g014079m.g orange1.1g007262m.g orange1.1g011022m.g orange1.1g006288m.g orange1.1g013871m.g orange1.1g018916m.g orange1.1g040711m.g orange1.1g017819m.g orange1.1g045379m.g orange1.1g028130m.g orange1.1g019321m.g orange1.1g009544m.g orange1.1g018027m.g orange1.1g039300m.g orange1.1g013342m.g orange1.1g032600m.g
orange1.1g004659m.g orange1.1g032296m.g orange1.1g045501m.g orange1.1g037100m.g orange1.1g048791m.g orange1.1g036972m.g orange1.1g009386m.g orange1.1g047019m.g orange1.1g014329m.g orange1.1g027264m.g orange1.1g045080m.g orange1.1g009785m.g orange1.1g026346m.g orange1.1g010004m.g orange1.1g026212m.g orange1.1g020874m.g orange1.1g040619m.g orange1.1g025588m.g orange1.1g010190m.g orange1.1g017862m.g orange1.1g007852m.g orange1.1g042001m.g orange1.1g041172m.g orange1.1g047228m.g orange1.1g010116m.g
orange1.1g005029m.g orange1.1g000969m.g orange1.1g000815m.g orange1.1g024170m.g orange1.1g023503m.g orange1.1g045255m.g orange1.1g047712m.g orange1.1g046064m.g orange1.1g004218m.g orange1.1g008110m.g orange1.1g037584m.g orange1.1g007668m.g orange1.1g033220m.g orange1.1g007598m.g orange1.1g027686m.g orange1.1g043484m.g orange1.1g014118m.g orange1.1g032811m.g orange1.1g009786m.g orange1.1g034402m.g orange1.1g009495m.g orange1.1g023433m.g orange1.1g047086m.g orange1.1g006875m.g orange1.1g035597m.g
orange1.1g023919m.g orange1.1g046592m.g orange1.1g016387m.g orange1.1g042919m.g orange1.1g018218m.g orange1.1g030468m.g orange1.1g028955m.g orange1.1g038477m.g orange1.1g007895m.g orange1.1g027675m.g orange1.1g038638m.g orange1.1g039625m.g orange1.1g006022m.g orange1.1g011756m.g orange1.1g000726m.g orange1.1g016178m.g orange1.1g035111m.g orange1.1g045871m.g orange1.1g018341m.g orange1.1g007892m.g orange1.1g025946m.g orange1.1g041392m.g orange1.1g047782m.g orange1.1g031602m.g orange1.1g035446m.g
orange1.1g028466m.g orange1.1g043269m.g orange1.1g031851m.g orange1.1g010205m.g orange1.1g004514m.g orange1.1g021502m.g orange1.1g011642m.g orange1.1g042911m.g orange1.1g032151m.g orange1.1g038087m.g orange1.1g028358m.g orange1.1g025990m.g orange1.1g041760m.g orange1.1g012593m.g orange1.1g029592m.g orange1.1g019911m.g orange1.1g046026m.g orange1.1g042999m.g orange1.1g010193m.g orange1.1g011805m.g orange1.1g047907m.g orange1.1g004568m.g orange1.1g029360m.g orange1.1g007316m.g orange1.1g010123m.g
orange1.1g016160m.g orange1.1g002376m.g orange1.1g040112m.g orange1.1g012075m.g orange1.1g046957m.g orange1.1g008819m.g orange1.1g016454m.g orange1.1g013118m.g orange1.1g047006m.g orange1.1g018791m.g orange1.1g036108m.g orange1.1g038774m.g orange1.1g038837m.g orange1.1g001465m.g orange1.1g042905m.g orange1.1g030766m.g orange1.1g035291m.g orange1.1g028066m.g orange1.1g031973m.g orange1.1g038180m.g orange1.1g022645m.g orange1.1g025410m.g orange1.1g034457m.g orange1.1g042177m.g orange1.1g045268m.g
orange1.1g004639m.g orange1.1g018576m.g orange1.1g044265m.g orange1.1g027999m.g orange1.1g010640m.g orange1.1g045557m.g orange1.1g010062m.g orange1.1g015823m.g orange1.1g034643m.g orange1.1g009516m.g orange1.1g030050m.g orange1.1g012750m.g orange1.1g025297m.g orange1.1g009255m.g orange1.1g018508m.g orange1.1g014328m.g orange1.1g006016m.g orange1.1g018496m.g orange1.1g000507m.g orange1.1g000329m.g orange1.1g031000m.g orange1.1g027521m.g orange1.1g034699m.g orange1.1g001225m.g orange1.1g020314m.g
orange1.1g044867m.g orange1.1g026949m.g orange1.1g034732m.g orange1.1g028671m.g orange1.1g002625m.g orange1.1g034455m.g orange1.1g028735m.g orange1.1g005105m.g orange1.1g006131m.g orange1.1g034187m.g orange1.1g010455m.g orange1.1g043161m.g orange1.1g027239m.g orange1.1g003567m.g orange1.1g025422m.g orange1.1g008946m.g orange1.1g044567m.g orange1.1g036472m.g orange1.1g040993m.g orange1.1g035543m.g orange1.1g016526m.g orange1.1g041298m.g orange1.1g025155m.g orange1.1g015658m.g orange1.1g001441m.g
orange1.1g001743m.g orange1.1g000262m.g orange1.1g010911m.g orange1.1g022834m.g orange1.1g018121m.g orange1.1g016359m.g orange1.1g009388m.g orange1.1g038397m.g orange1.1g015500m.g orange1.1g017010m.g orange1.1g033069m.g orange1.1g027331m.g orange1.1g005003m.g orange1.1g031898m.g orange1.1g035737m.g orange1.1g029380m.g orange1.1g027446m.g orange1.1g006081m.g orange1.1g041132m.g orange1.1g029824m.g orange1.1g047166m.g orange1.1g024633m.g orange1.1g042782m.g orange1.1g008338m.g orange1.1g022530m.g
orange1.1g010868m.g orange1.1g043968m.g orange1.1g022691m.g orange1.1g029037m.g orange1.1g021099m.g orange1.1g017256m.g orange1.1g027380m.g orange1.1g045765m.g orange1.1g026721m.g orange1.1g034976m.g orange1.1g032375m.g orange1.1g037312m.g orange1.1g041282m.g orange1.1g029313m.g orange1.1g005092m.g orange1.1g044091m.g orange1.1g014038m.g orange1.1g042280m.g orange1.1g028126m.g orange1.1g007956m.g orange1.1g018356m.g orange1.1g005621m.g orange1.1g024067m.g orange1.1g007812m.g orange1.1g026823m.g
orange1.1g013572m.g orange1.1g028133m.g orange1.1g019293m.g orange1.1g012400m.g orange1.1g044076m.g orange1.1g007618m.g orange1.1g042522m.g orange1.1g001277m.g orange1.1g018088m.g orange1.1g009204m.g orange1.1g014251m.g orange1.1g006614m.g orange1.1g039807m.g orange1.1g020473m.g orange1.1g019125m.g orange1.1g047734m.g orange1.1g001690m.g orange1.1g012763m.g orange1.1g041028m.g orange1.1g047422m.g orange1.1g012208m.g orange1.1g000785m.g orange1.1g009417m.g orange1.1g030069m.g orange1.1g006998m.g
orange1.1g024842m.g orange1.1g027515m.g orange1.1g001559m.g orange1.1g018547m.g orange1.1g047564m.g orange1.1g035497m.g orange1.1g010586m.g orange1.1g000497m.g orange1.1g004628m.g orange1.1g042612m.g orange1.1g033259m.g orange1.1g027005m.g orange1.1g014823m.g orange1.1g043937m.g orange1.1g047340m.g orange1.1g039316m.g orange1.1g015269m.g orange1.1g020294m.g orange1.1g031463m.g orange1.1g034604m.g orange1.1g021077m.g orange1.1g037002m.g orange1.1g008955m.g orange1.1g001263m.g orange1.1g017854m.g
orange1.1g039175m.g orange1.1g041961m.g orange1.1g016574m.g
